KBase model GCF_001889105.1: Butanoate metabolism
Organism: Sinorhizobium americanum
3 reactions and 9 genes.
The model file names no subsystems; reactions are grouped by the subsystem or pathway that their identifiers have in BiGG, VMH, KEGG or MetaCyc, so a group may be only a fragment of its pathway.

- Acetate + Butyryl-CoA <-> Acetyl-CoA + Butyrate in the cytosol. Butanoyl-CoA:acetate CoA-transferase (EC 2.8.3.8), encoded by SAMCFNEI73_RS17590.
- NAD + D-Malate -> NADH + CO2 + Pyruvate in the cytosol. (R)-Malate:NAD+ oxidoreductase (decarboxylating) (EC 1.1.1.83), encoded by SAMCFNEI73_RS24770 and SAMCFNEI73_RS23395.
- ATP + CoA + Acetoacetate -> PPi + AMP + H+ + Acetoacetyl-CoA in the cytosol. Acetoacetate:CoA ligase (AMP-forming) (EC 6.2.1.16), encoded by SAMCFNEI73_RS03495 or (SAMCFNEI73_RS28800 and SAMCFNEI73_RS31245 and SAMCFNEI73_RS02360 and SAMCFNEI73_RS05830 and SAMCFNEI73_RS28110).